L-tyrosine biosynthesis II

Organism: Salvia miltiorrhiza Bunge
Source: RedsageCyc enzyme list, placed on PMN pathways by enzyme name (computationally predicted pathway/genome database)

Steps:
1. chorismate => prephenate (EC 5.4.99.5; CHORISMATEMUT-RXN)
   enzyme: chorismate mutase, encoded by SMIL_00001127, SMIL_00003944, SMIL_00028801
2. prephenate + L-glutamate <=> L-arogenate + 2-oxoglutarate (EC 2.6.1.79; PREPHENATE-TRANSAMINE-RXN)
   no enzyme is linked to this step in the database
3. L-arogenate + NADP+ => L-tyrosine + CO2 + NADPH (EC 1.3.1.78; RXN-5682)
   enzyme: arogenate dehydrogenase, encoded by SMIL_00003090, SMIL_00013084

Genes (5): SMIL_00001127, SMIL_00003944, SMIL_00028801, SMIL_00003090, SMIL_00013084

Identifier: PWY-3461
Synonyms: pretyrosine pathway
Pathway class: L-tyrosine Biosynthesis
Part of: superpathway of L-phenylalanine and L-tyrosine biosynthesis
Linked pathways: chorismate -> chorismate biosynthesis I
Evidence in the reference record: computational

Summary (from the reference record of this pathway):
The three aromatic amino acids, tryptophan, tyrosine, and phenylalanine, derived from the common precursor chorismate, are not only constituents of proteins but also precursors of many secondary metabolites found in plants. There are two possible routes to synthesize tyrosine from the intermediate prephenate: via arogenate by the activity of prephenate aminotransferase or via p-hydroxyphenylpyruvate by the activity of prephenate dehydrogenase. The p-hydroxyphenylpyruvate route has been confirmed in many microorganisms including E.coli and yeast. However, compiling evidence suggests that many plants employ the arogenate route. The alternative p-hydroxyphenylpyruvate route cannot be completely ruled out for plants based on the facts: 1) early studies detected prephenate dehydrogenase activity in mung bean shoots[PMID 4379953], 2) the Arabidopsis arogenate dehydrogenase TyrAAT2 presents a weak prephenate dehydrogenase activity[PMID 12354106], even though the high Km for prephenate and low specific activity of prephenate dehydrogenase reaction indicates the reaction is unlikely physiologically significant. The two alternative routes have been reported co-exist in many other microorganisms. Arogenate is the branch-point and the immediate precursor for the synthesis of both tyrosine and phenylalanine. Arogenate dehydrogenase is the key enzyme channeling arogenate towards tyrosine synthesis. Its activity is strongly feedback inhibited by tyrosine. The Arabidopsis arogenate dehydrogenase is strictly NADP-dependent, whereas the maize enzyme is strictly NAD-dependent[PMID 12354106].
